A KEGG organism pathway
Organism: Acidovorax temperans (Prokaryotes > Bacteria > Betaproteobacteria > Acidovorax)
Genes are placed on KEGG's reference pathway by orthology. The organism may not use every step.

Interactions and regulation (reference wiring, genes placed by orthology):
* PQV96_03185 [cheA] activates cheY/PQV96_03180 [cheY], PQV96_01765 [cheB]/PQV96_03205 [cheB] and PQV96_13245 [cheV] by phosphorylation.
* PQV96_01765 [cheB]/PQV96_03205 [cheB] activates and inhibits PQV96_01375 [mcp] group (PQV96_01375 [mcp], PQV96_04690 [mcp], PQV96_04990 [mcp], PQV96_05095 [mcp], PQV96_06865 [mcp], PQV96_09130 [mcp], PQV96_09585 [mcp], PQV96_10305 [mcp], PQV96_10315 [mcp], PQV96_10965 [mcp], PQV96_13235 [mcp], PQV96_13305 [mcp], PQV96_13750 [mcp], PQV96_17140 [mcp], PQV96_17160 [mcp], PQV96_17280 [mcp], PQV96_18195 [mcp], PQV96_19230 [mcp], PQV96_19765 [mcp], PQV96_20860 [mcp]) and PQV96_07200 [aer] group (PQV96_07200 [aer], PQV96_07915 [aer], PQV96_12720 [aer], PQV96_15995 [aer], PQV96_16000 [aer]) by demethylation.
* PQV96_07200 [aer] group activates the complex of PQV96_03190 [cheW]/PQV96_07910 [cheW]/PQV96_17275 [cheW] + PQV96_03185 [cheA].
* PQV96_01375 [mcp] group activates the complex of PQV96_03190 [cheW]/PQV96_07910 [cheW]/PQV96_17275 [cheW] + PQV96_03185 [cheA].
* cheY/PQV96_03180 [cheY] acts indirectly on the complex of fliN + fliM + fliG.
* The complex of fliN + fliM + fliG acts indirectly on the complex of motA + motB.
* cheD activates PQV96_01375 [mcp] group and PQV96_07200 [aer] group.
* PQV96_01770 [cheR]/PQV96_03195 [cheR] activates and inhibits PQV96_01375 [mcp] group and PQV96_07200 [aer] group by methylation.
* PQV96_03040 [cheZ] inhibits cheY/PQV96_03180 [cheY] by dephosphorylation.
* fliN inhibits cheY/PQV96_03180 [cheY] by dephosphorylation.

Genes:
* PQV96_01375: methyl-accepting chemotaxis protein [K03406]
* PQV96_04690: methyl-accepting chemotaxis protein [K03406]
* PQV96_04990: methyl-accepting chemotaxis protein [K03406]
* PQV96_05095: methyl-accepting chemotaxis protein [K03406]
* PQV96_06865: methyl-accepting chemotaxis protein [K03406]
* PQV96_09130: methyl-accepting chemotaxis protein [K03406]
* PQV96_09585: Cache 3/Cache 2 fusion domain-containing protein [K03406]
* PQV96_10305: methyl-accepting chemotaxis protein [K03406]
* PQV96_10315: methyl-accepting chemotaxis protein [K03406]
* PQV96_10965: methyl-accepting chemotaxis protein [K03406]
* PQV96_13235: methyl-accepting chemotaxis protein [K03406]
* PQV96_13305: methyl-accepting chemotaxis protein [K03406]
* PQV96_13750: methyl-accepting chemotaxis protein [K03406]
* PQV96_17140: methyl-accepting chemotaxis protein [K03406]
* PQV96_17160: methyl-accepting chemotaxis protein [K03406]
* PQV96_17280: methyl-accepting chemotaxis protein [K03406]
* PQV96_18195: methyl-accepting chemotaxis protein [K03406]
* PQV96_19230: methyl-accepting chemotaxis protein [K03406]
* PQV96_19765: methyl-accepting chemotaxis protein [K03406]
* PQV96_20860: methyl-accepting chemotaxis protein [K03406]
* PQV96_07200: methyl-accepting chemotaxis protein [K03776]
* PQV96_07915: methyl-accepting chemotaxis protein [K03776]
* PQV96_12720: methyl-accepting chemotaxis protein [K03776]
* PQV96_15995: methyl-accepting chemotaxis protein [K03776]
* PQV96_16000: methyl-accepting chemotaxis protein [K03776]
* PQV96_03185: chemotaxis protein CheW [K03407; EC 2.7.13.3]
* PQV96_03190: chemotaxis protein CheW [K03408]
* PQV96_07910: chemotaxis protein CheW [K03408]
* PQV96_17275: chemotaxis protein CheW [K03408]
* cheY (PQV96_03045): chemotaxis response regulator CheY [K03413]
* PQV96_03180: response regulator [K03413]
* PQV96_03040: protein phosphatase CheZ [K03414]
* PQV96_01765: chemotaxis protein CheB [K03412; EC 3.1.1.61, 3.5.1.44]
* PQV96_03205: chemotaxis response regulator protein-glutamate methylesterase [K03412; EC 3.1.1.61, 3.5.1.44]
* PQV96_13245: chemotaxis protein [K03415]
* cheD (PQV96_03200): chemoreceptor glutamine deamidase CheD [K03411; EC 3.5.1.44]
* PQV96_01770: protein-glutamate O-methyltransferase CheR [K00575; EC 2.1.1.80]
* PQV96_03195: methyltransferase domain-containing protein [K00575; EC 2.1.1.80]
* fliG (PQV96_03105): flagellar motor switch protein FliG [K02410]
* fliM (PQV96_03135): flagellar motor switch protein FliM [K02416]
* fliN (PQV96_03140): flagellar motor switch protein FliN [K02417]
* motA (PQV96_03055): flagellar motor stator protein MotA [K02556]
* motB (PQV96_03050): flagellar motor protein MotB [K02557]

The pathway described above: Bacterial chemotaxis - Acidovorax temperans
KEGG pathway atem02030
Class: Cellular Processes > Cell motility
